L-proline degradation

Organism: Brassica oleracea var. oleracea
Source: Boleracea_oleraceaCyc enzyme list, placed on PMN pathways by enzyme name (computationally predicted pathway/genome database)

Reactions in order:
1. an electron-transfer quinone + L-proline [in] => an electron-transfer quinol + H+ [in] + (S)-1-pyrroline-5-carboxylate [in] (EC 1.5.5.2; RXN-14903; location: inner membrane (sensu Gram-negative Bacteria))
   enzyme: proline dehydrogenase, encoded by Bo9g009100, Bo2g149510, Bo7g088790, Bo4g137440
2. H+ + H2O + (S)-1-pyrroline-5-carboxylate <=> L-glutamate 5-semialdehyde (SPONTPRO-RXN; spontaneous)
3. L-glutamate 5-semialdehyde + H2O + NAD+ => L-glutamate + NADH + 2 H+ (EC 1.2.1.88; RXN-14116)
   enzyme: 1-pyrroline-5-carboxylate dehydrogenase, encoded by Bo3g107500, Bo4g025890, Bo8g090060, Bo2g164220, Bo4g115560, Bo4g188600, Bo2g164240, Bo2g164230, Bo3g034470

Genes (13): Bo9g009100, Bo2g149510, Bo7g088790, Bo4g137440, Bo3g107500, Bo4g025890, Bo8g090060, Bo2g164220, Bo4g115560, Bo4g188600, Bo2g164240, Bo2g164230, Bo3g034470

Identifier: PROUT-PWY
Synonyms: L-proline utilization
Pathway class: L-proline Degradation
Evidence in the reference record: experimental

Summary (from the reference record of this pathway):
Like in other organisms, proline degradation in plants is catalyzed by sequential actions of two enzymes, proline dehydrogenase 1 and 1-pyrroline-5-carboxylate dehydrogenase. The cofactor of the former is unknown, whereas 1-pyrroline-5-carboxylate dehydrogenase uses both NAD+ and NADP+ as a cofactor, with a preference for NAD+. Both enzymes are localized in the mitochondria [PMID 12223682].
